Organism: Oryza sativa Japonica Group
Source: MapMan bin assignment (MapMan store resource 541)

Genes assigned to this bin (1):
- LOC4329318 (7-dehydrocholesterol reductase)

MapMan bin: Lipid metabolism > phytosterol metabolism > plant sterol pathway > sterol delta7 reductase
Identifier: 5.5.1.6
Parent bin: Lipid metabolism > phytosterol metabolism > plant sterol pathway
